Organism: Porcincola intestinalis. Proteins placed by automatic annotation (unreviewed entries).

Member: UDP-glucose--hexose-1-phosphate uridylyltransferase (EC 2.7.7.12). Genes: galT (FYJ35_05835, A0A6L5X815)
  alpha-D-galactose 1-phosphate + UDP-alpha-D-glucose = alpha-D-glucose 1-phosphate + UDP-alpha-D-galactose [RHEA:13989]
Member: UDP-glucose 4-epimerase (EC 5.1.3.2). Genes: galE (FYJ35_11285, A0A6L5X898)
  UDP-alpha-D-glucose = UDP-alpha-D-galactose [RHEA:22168]

Pathway: galactose metabolism (carbohydrate metabolism) in Porcincola intestinalis.
